L-methionine biosynthesis via de novo pathway in Kribbella antibiotica

Class: Amino-acid biosynthesis. Proteins placed by automatic annotation (unreviewed entries).

Sub-pathway: L-homoserine from L-aspartate
Step 1 of 3: aspartate kinase (EC 2.7.2.4). Genes: E1263_29375 (A0A4R4Z2A9)
  L-aspartate + ATP = 4-phospho-L-aspartate + ADP [RHEA:23776]
Step 2 of 3: aspartate-semialdehyde dehydrogenase (EC 1.2.1.11). Genes: asd (E1263_36985, A0A4R4YMG5), asd (E1263_29380, A0A4R4Z7I2)
  L-aspartate 4-semialdehyde + phosphate + NADP(+) = 4-phospho-L-aspartate + NADPH + H(+) [RHEA:24284]
Step 3 of 3: homoserine dehydrogenase (EC 1.1.1.3). Genes: E1263_34535 (A0A4R4YQP8)
  L-homoserine + NAD(+) = L-aspartate 4-semialdehyde + NADH + H(+) [RHEA:15757]
  L-homoserine + NADP(+) = L-aspartate 4-semialdehyde + NADPH + H(+) [RHEA:15761]

Sub-pathway: L-methionine from L-homocysteine (MetE route)
Step 1 of 1: 5-methyltetrahydropteroyltriglutamate--homocysteine S-methyltransferase (EC 2.1.1.14). Genes: metE (E1263_01245, A0A4R4ZYM7)
  5-methyltetrahydropteroyltri-L-glutamate + L-homocysteine = tetrahydropteroyltri-L-glutamate + L-methionine [RHEA:21196]

Sub-pathway: L-methionine from L-homocysteine (MetH route)
Step 1 of 1: methionine synthase (EC 2.1.1.13). Genes: metH (E1263_41530, A0A4R4YFU8)
  (6S)-5-methyl-5,6,7,8-tetrahydrofolate + L-homocysteine = (6S)-5,6,7,8-tetrahydrofolate + L-methionine [RHEA:11172]

Sub-pathway: O-acetyl-L-homoserine from L-homoserine
Step 1 of 1: homoserine O-acetyltransferase (EC 2.3.1.31). Genes: metXA (E1263_21160, A0A4R4ZJL9)
  L-homoserine + acetyl-CoA = O-acetyl-L-homoserine + CoA [RHEA:13701]
